Organism: Cenchrus purpureus
Source: MapMan bin assignment (PLAZA 5.0)

Heterodimer (16):
GWHGAORA002537, GWHGAORA009653, GWHGAORA011612, GWHGAORA011613, GWHGAORA011614, GWHGAORA015328, GWHGAORA015368, GWHGAORA030149, GWHGAORA037447, GWHGAORA042432, GWHGAORA042433, GWHGAORA054671, GWHGAORA058348, GWHGAORA064329, GWHGAORA064330, GWHGAORA064355

Assembly (33):
GWHGAORA002171, GWHGAORA006580, GWHGAORA008022, GWHGAORA008800, GWHGAORA014828, GWHGAORA015656, GWHGAORA016965, GWHGAORA017658, GWHGAORA018142, GWHGAORA018150, GWHGAORA020153, GWHGAORA020642, GWHGAORA022847, GWHGAORA023597, GWHGAORA024925, GWHGAORA025519, GWHGAORA028376, GWHGAORA028401, GWHGAORA036400, GWHGAORA037545, GWHGAORA047495, GWHGAORA047729, GWHGAORA049192, GWHGAORA050458, GWHGAORA052401,
GWHGAORA052754, GWHGAORA053245, GWHGAORA053898, GWHGAORA057907, GWHGAORA060363, GWHGAORA061021, GWHGAORA061028, GWHGAORA061776

Regulation (13):
GWHGAORA000422 GWHGAORA000423 GWHGAORA005470 GWHGAORA008164 GWHGAORA017746 GWHGAORA040417 GWHGAORA042269 GWHGAORA043184 GWHGAORA043185 GWHGAORA043204 GWHGAORA043205 GWHGAORA052615 GWHGAORA064798

MapMan bin: Photosynthesis > calvin cycle > ribulose-1,5-bisphosphat carboxylase/oxygenase (RuBisCo) activity
Identifier: 1.2.1
Parent bin: Photosynthesis > calvin cycle
Child terms with annotated genes: Photosynthesis > calvin cycle > ribulose-1,5-bisphosphat carboxylase/oxygenase (RuBisCo) activity > RuBisCo heterodimer (16); Photosynthesis > calvin cycle > ribulose-1,5-bisphosphat carboxylase/oxygenase (RuBisCo) activity > RuBisCo assembly (33); Photosynthesis > calvin cycle > ribulose-1,5-bisphosphat carboxylase/oxygenase (RuBisCo) activity > RuBisCo regulation (13)
